AGORA2 Allobaculum stercoricanis DSM 13633: Fatty acid synthesis
Organism: Allobaculum stercoricanis DSM 13633
75 reactions and 4 genes.

reaction | equation | compartment | EC | gene rule | PMID
3OAR100: 3-oxoacyl-[acyl-carrier-protein] reductase (n-C10:0) | 3-Oxodecanoyl-[acyl-carrier protein] + H+ + NADPH <-> (R)-3-Hydroxydecanoyl-[acyl-carrier protein] + NADP+ | cytosol | 1.1.1.100 | ALLST_RS0104315 or ALLST_RS0100205 | -
3OAR10M11: 10-methyl-3-oxo-undecanoyl-ACPNADP+ oxidoreductase | 10-methyl-3-oxo-undecanoyl-ACP + H+ + NADPH <-> 10-methyl-3-hydroxy-undecanoyl-ACP + NADP+ | cytosol | 1.1.1.100 | ALLST_RS0100205 or ALLST_RS0104315 | -
3OAR120: 3-oxoacyl-[acyl-carrier-protein] reductase (n-C12:0) | 3-Oxododecanoyl-[acyl-carrier protein] + H+ + NADPH <-> (R)-3-Hydroxydodecanoyl-[acyl-carrier protein] + NADP+ | cytosol | 1.1.1.100 | ALLST_RS0100205 or ALLST_RS0104315 | -
3OAR12M13: 12-methyl-3-oxo-tridecanoyl-ACPNADP+ oxidoreductase | 12-methyl-3-oxo-tridecanoyl-ACP + H+ + NADPH <-> 12-methyl-3-hydroxy-tridecanoyl-ACP + NADP+ | cytosol | 1.1.1.100 | ALLST_RS0104315 or ALLST_RS0100205 | -
3OAR140: 3-oxoacyl-[acyl-carrier-protein] reductase (n-C14:0) | 3-Oxotetradecanoyl-[acyl-carrier protein] + H+ + NADPH <-> (R)-3-Hydroxytetradecanoyl-[acyl-carrier protein] + NADP+ | cytosol | 1.1.1.100 | ALLST_RS0104315 or ALLST_RS0100205 | -
3OAR14M15: 14-methyl-3-oxo-pentadecanoyl-ACPNADP+ oxidoreductase | 14-methyl-3-oxo-pentadecanoyl-ACP + H+ + NADPH <-> 14-methyl-3-hydroxy-pentadecanoyl-ACP + NADP+ | cytosol | 1.1.1.100 | ALLST_RS0104315 or ALLST_RS0100205 | -
3OAR160: 3-oxoacyl-[acyl-carrier-protein] reductase (n-C16:0) | 3-Oxohexadecanoyl-[acyl-carrier protein] + H+ + NADPH <-> R-3-hydroxypalmitoyl-[acyl-carrier protein] + NADP+ | cytosol | 1.1.1.100 | ALLST_RS0100205 or ALLST_RS0104315 | -
3OAR180: 3-oxoacyl-[acyl-carrier-protein] reductase (n-C18:0) | 3-Oxooctadecanoyl-[acyl-carrier protein] + H+ + NADPH <-> (R)-3-Hydroxyoctadecanoyl-[acyl-carrier protein] + NADP+ | cytosol | 1.1.1.100 | ALLST_RS0104315 or ALLST_RS0100205 | -
3OAR4M5: 4-methyl-3-oxo-pentanoyl-ACPNADP+ oxidoreductase | 4-methyl-3-oxo-pentanoyl-ACP + H+ + NADPH <-> 4-methyl-3-hydroxy-pentanoyl-ACP + NADP+ | cytosol | 1.1.1.100 | ALLST_RS0104315 or ALLST_RS0100205 | -
3OAR60: 3-oxoacyl-[acyl-carrier-protein] reductase (n-C6:0) | 3-Oxohexanoyl-[acyl-carrier protein] + H+ + NADPH <-> (R)-3-Hydroxyhexanoyl-[acyl-carrier protein] + NADP+ | cytosol | 1.1.1.100 | ALLST_RS0104315 or ALLST_RS0100205 | -
3OAR6M7: 6-methyl-3-oxo-heptanoyl-ACPNADP+ oxidoreductase | 6-methyl-3-oxo-heptanoyl-ACP + H+ + NADPH <-> 6-methyl-3-hydroxy-heptanoyl-ACP + NADP+ | cytosol | 1.1.1.100 | ALLST_RS0100205 or ALLST_RS0104315 | -
3OAR80: 3-oxoacyl-[acyl-carrier-protein] reductase (n-C8:0) | 3-Oxooctanoyl-[acyl-carrier protein] + H+ + NADPH <-> (R)-3-Hydroxyoctanoyl-[acyl-carrier protein] + NADP+ | cytosol | 1.1.1.100 | ALLST_RS0104315 or ALLST_RS0100205 | -
3OAR8M9: 8-methyl-3-oxo-nonanoyl-ACPNADP+ oxidoreductase | 8-methyl-3-oxo-nonanoyl-ACP + H+ + NADPH <-> 8-methyl-3-hydroxy-nonanoyl-ACP + NADP+ | cytosol | 1.1.1.100 | ALLST_RS0100205 or ALLST_RS0104315 | -
ECOAH1R: 3-hydroxyacyl-CoA ((R)-3-hydroxybutanoyl-CoA) | (R)-3-hydroxybutanoyl-CoA(4-) <-> crotonoyl-CoA(4-) + H2O | cytosol | 4.2.1.55 | ALLST_RS0104060 | -
ECOAH1: 3-hydroxyacyl-CoA dehydratase (3-hydroxybutanoyl-CoA) | (S)-3-hydroxybutanoyl-CoA(4-) <-> crotonoyl-CoA(4-) + H2O | cytosol | 4.2.1.17 | - | -
HACD1: 3-hydroxyacyl-CoA dehydrogenase (acetoacetyl-CoA) | Acetoacetyl-CoA + H+ + NADH <-> (S)-3-hydroxybutanoyl-CoA(4-) + NAD+ | cytosol | 1.1.1.35 | unknown gene and ALLST_RS0104055 | -
HACD2: 3-hydroxyacyl-CoA dehydrogenase (3-oxohexanoyl-CoA) | 3-Oxohexanoyl-CoA + H+ + NADH <-> (S)-3-Hydroxyhexanoyl-CoA + NAD+ | cytosol | 1.1.1.35 | unknown gene and ALLST_RS0104055 | -
HACD3: 3-hydroxyacyl-CoA dehydrogenase (3-oxooctanoyl-CoA) | 3-Oxooctanoyl-CoA + H+ + NADH <-> (S)-3-Hydroxyoctanoyl-CoA + NAD+ | cytosol | 1.1.1.35 | unknown gene and ALLST_RS0104055 | -
HACD4: 3-hydroxyacyl-CoA dehydrogenase (3-oxodecanoyl-CoA) | 3-Oxodecanoyl-CoA + H+ + NADH <-> (S)-3-Hydroxydecanoyl-CoA + NAD+ | cytosol | 1.1.1.35 | unknown gene and ALLST_RS0104055 | -
HACD5: 3-hydroxyacyl-CoA dehydrogenase (3-oxododecanoyl-CoA) | 3-Oxododecanoyl-CoA + H+ + NADH <-> (S)-3-Hydroxydodecanoyl-CoA + NAD+ | cytosol | 1.1.1.35 | ALLST_RS0104055 and unknown gene | -
HACD6: 3-hydroxyacyl-CoA dehydrogenase (3-oxotetradecanoyl-CoA) | 3-Oxotetradecanoyl-CoA + H+ + NADH <-> (S)-3-Hydroxytetradecanoyl-CoA + NAD+ | cytosol | 1.1.1.35 | unknown gene and ALLST_RS0104055 | -
HACD7: 3-hydroxyacyl-CoA dehydrogenase (3-oxohexadecanoyl-CoA) | 3-oxopalmitoyl-CoA(4-) + H+ + NADH <-> (S)-3-Hydroxyhexadecanoyl-CoA + NAD+ | cytosol | 1.1.1.35 | unknown gene and ALLST_RS0104055 | -
HACD9: 3-hydroxyacyl-CoA dehydrogenase (2-Methylacetoacetyl-CoA) | (2S,3S)-3-hydroxy-2-methylbutanoyl-CoA(4-) + NAD+ <-> 2-methylacetoacetyl-CoA(4-) + H+ + NADH | cytosol | 1.1.1.35 | ALLST_RS0104055 and unknown gene | -
HADPCOADH3: 3-hydroxyadipyl-CoA dehydrogenase (NADH) | (3S)-3-Hydroxyadipyl-CoA + NAD+ -> H+ + NADH + 3-Oxoadipyl-CoA | cytosol | 1.1.1.35 | unknown gene and ALLST_RS0104055 | -
3HAD10M12: 10-methyl-3-hydroxy-dodecanoyl-ACP hydro-lyase | 10-methyl-3-hydroxy-dodecanoyl-ACP -> 10-methyl-trans-dodec-2-enoyl-ACP + H2O | cytosol | 4.2.1.59 | - | -
EAR10M12x: 10-methyl-trans-dodec-2-enoyl-ACPNAD+ oxidoreductase (A-specific) | 10-methyl-trans-dodec-2-enoyl-ACP + H+ + NADH -> 10-methyl-dodecanoyl-ACP + NAD+ | cytosol | 1.3.1.9 | - | -
3OAS10M12: 10-methyl-dodecanoyl-ACPmalonyl-[acyl-carrier-protein] C-acyltransferase (decarboxylating) | 10-methyl-dodecanoyl-ACP + H+ + Malonyl-[acyl-carrier protein] -> 12-methyl-3-oxo-tetra-decanoyl-ACP + acyl carrier protein + CO2 | cytosol | 2.3.1.41 | - | -
3OAR12M14: 12-methyl-3-oxo-tetra-decanoyl-ACPNADP+ oxidoreductase | 12-methyl-3-oxo-tetra-decanoyl-ACP + H+ + NADPH <-> 12-methyl-3-hydroxy-tetra-decanoyl-ACP + NADP+ | cytosol | 1.1.1.100 | ALLST_RS0104315 or ALLST_RS0100205 | -
3HAD12M14: 12-methyl-3-hydroxy-tetra-decanoyl-ACP hydro-lyase | 12-methyl-3-hydroxy-tetra-decanoyl-ACP -> 12-methyl-trans-tetra-dec-2-enoyl-ACP + H2O | cytosol | 4.2.1.59 | - | -
EAR12M14x: 12-methyl-trans-tetra-dec-2-enoyl-ACPNAD+ oxidoreductase (A-specific) | 12-methyl-trans-tetra-dec-2-enoyl-ACP + H+ + NADH -> 12-methyl-tetra-decanoyl-ACP + NAD+ | cytosol | 1.3.1.9 | - | -
3OAS12M14: 12-methyl-tetra-decanoyl-ACPmalonyl-[acyl-carrier-protein] C-acyltransferase (decarboxylating) | 12-methyl-tetra-decanoyl-ACP + H+ + Malonyl-[acyl-carrier protein] -> 14-methyl-3-oxo-hexa-decanoyl-ACP + acyl carrier protein + CO2 | cytosol | 2.3.1.41 | - | -
3OAR14M16: 14-methyl-3-oxo-hexa-decanoyl-ACPNADP+ oxidoreductase | 14-methyl-3-oxo-hexa-decanoyl-ACP + H+ + NADPH <-> 14-methyl-3-hydroxy-hexa-decanoyl-ACP + NADP+ | cytosol | 1.1.1.100 | ALLST_RS0104315 or ALLST_RS0100205 | -
3HAD14M16: 14-methyl-3-hydroxy-hexa-decanoyl-ACP hydro-lyase | 14-methyl-3-hydroxy-hexa-decanoyl-ACP -> 14-methyl-trans-hexa-dec-2-enoyl-ACP + H2O | cytosol | 4.2.1.59 | - | -
EAR14M16x: 14-methyl-trans-hexa-dec-2-enoyl-ACPNAD+ oxidoreductase (A-specific) | 14-methyl-trans-hexa-dec-2-enoyl-ACP + H+ + NADH -> 14-methyl-hexa-decanoyl-ACP + NAD+ | cytosol | 1.3.1.9 | - | -
AACPS6: acyl-[acyl-carrier-protein] synthetase  (n-C18:0) | acyl carrier protein + ATP + octadecanoate (n-C18:0) -> AMP + Octadecanoyl-ACP (n-C18:0ACP) + Diphosphate | cytosol | 6.2.1.20 | - | -
C180SNrev: Fatty acid biosynthesis (n-C18:0), reversed | 7 acyl carrier protein + 7 CO2 + 8 H2O + 16 NADP+ + Octadecanoyl-ACP (n-C18:0ACP) -> Acetoacetyl-ACP + 23 H+ + 7 Malonyl-[acyl-carrier protein] + 16 NADPH | cytosol | - | - | -
3OAR40: 3-oxoacyl-[acyl-carrier-protein] reductase (n-C4:0) | Acetoacetyl-ACP + H+ + NADPH <-> (3R)-3-Hydroxyacyl-[acyl-carrier protein] + NADP+ | cytosol | 1.1.1.100 | ALLST_RS0104315 or ALLST_RS0100205 | -
3OAS11M12: 11-methyl-dodecanoyl-ACPmalonyl-[acyl-carrier-protein] C-acyltransferase (decarboxylating) | 11-methyl-dodecanoyl-ACP + H+ + Malonyl-[acyl-carrier protein] -> 13-methyl-3-oxo-tetra-decanoyl-ACP + acyl carrier protein + CO2 | cytosol | 2.3.1.41 | - | -
3OAR13M14: 13-methyl-3-oxo-tetra-decanoyl-ACPNADP+ oxidoreductase | 13-methyl-3-oxo-tetra-decanoyl-ACP + H+ + NADPH <-> 13-methyl-3-hydroxy-tetra-decanoyl-ACP + NADP+ | cytosol | 1.1.1.100 | ALLST_RS0104315 or ALLST_RS0100205 | -
3HAD13M14: 13-methyl-3-hydroxy-tetra-decanoyl-ACP hydro-lyase | 13-methyl-3-hydroxy-tetra-decanoyl-ACP -> 13-methyl-trans-tetra-dec-2-enoyl-ACP + H2O | cytosol | 4.2.1.59 | - | -
EAR13M14x: 13-methyl-trans-tetra-dec-2-enoyl-ACPNAD+ oxidoreductase (A-specific) | 13-methyl-trans-tetra-dec-2-enoyl-ACP + H+ + NADH -> 13-methyl-tetra-decanoyl-ACP + NAD+ | cytosol | 1.3.1.9 | - | -
3OAS13M14: 13-methyl-tetra-decanoyl-ACPmalonyl-[acyl-carrier-protein] C-acyltransferase (decarboxylating) | 13-methyl-tetra-decanoyl-ACP + H+ + Malonyl-[acyl-carrier protein] -> 15-methyl-3-oxo-hexa-decanoyl-ACP + acyl carrier protein + CO2 | cytosol | 2.3.1.41 | - | -
3OAR15M16: 15-methyl-3-oxo-hexa-decanoyl-ACPNADP+ oxidoreductase | 15-methyl-3-oxo-hexa-decanoyl-ACP + H+ + NADPH <-> 15-methyl-3-hydroxy-hexa-decanoyl-ACP + NADP+ | cytosol | 1.1.1.100 | ALLST_RS0100205 or ALLST_RS0104315 | -
3HAD15M16: 15-methyl-3-hydroxy-hexa-decanoyl-ACP hydro-lyase | 15-methyl-3-hydroxy-hexa-decanoyl-ACP -> 15-methyl-trans-hexa-dec-2-enoyl-ACP + H2O | cytosol | 4.2.1.59 | - | -
EAR15M16x: 15-methyl-trans-hexa-dec-2-enoyl-ACPNAD+ oxidoreductase (A-specific) | 15-methyl-trans-hexa-dec-2-enoyl-ACP + H+ + NADH -> 15-methyl-hexa-decanoyl-ACP + NAD+ | cytosol | 1.3.1.9 | - | -
3OAS3M4: 3-methylbutanoyl-ACPmalonyl-[acyl-carrier-protein] C-acyltransferase (decarboxylating) | 3-methylbutanoyl-ACP,isovaleryl-ACP + H+ + Malonyl-[acyl-carrier protein] -> 5-methyl-3-oxo-hexanoyl-ACP + acyl carrier protein + CO2 | cytosol | 2.3.1.41 | - | -
3OAR5M6: 5-methyl-3-oxo-hexanoyl-ACPNADP+ oxidoreductase | 5-methyl-3-oxo-hexanoyl-ACP + H+ + NADPH <-> 5-methyl-3-hydroxy-hexanoyl-ACP + NADP+ | cytosol | 1.1.1.100 | ALLST_RS0104315 or ALLST_RS0100205 | -
3HAD5M6: 5-methyl-3-hydroxy-hexanoyl-ACP hydro-lyase | 5-methyl-3-hydroxy-hexanoyl-ACP -> 5-methyl-trans-hex-2-enoyl-ACP + H2O | cytosol | 4.2.1.59 | - | -
EAR5M6: 5mthex2eACP[c][e]:nad[c]P+ oxidoreductase (A-specific) | 5-methyl-trans-hex-2-enoyl-ACP + H+ + NADPH -> 5-methyl-hexanoyl-ACP + NADP+ | cytosol | 1.3.1.10 | - | -
3OAS5M6: 5-methyl-hexanoyl-ACPmalonyl-[acyl-carrier-protein] C-acyltransferase (decarboxylating) | 5-methyl-hexanoyl-ACP + H+ + Malonyl-[acyl-carrier protein] -> 7-methyl-3-oxo-octanoyl-ACP + acyl carrier protein + CO2 | cytosol | 2.3.1.41 | - | -
3OAR7M8: 7-methyl-3-oxo-octanoyl-ACPNADP+ oxidoreductase | 7-methyl-3-oxo-octanoyl-ACP + H+ + NADPH <-> 7-methyl-3-hydroxy-octanoyl-ACP + NADP+ | cytosol | 1.1.1.100 | ALLST_RS0100205 or ALLST_RS0104315 | -
3HAD7M8: 7-methyl-3-hydroxy-octanoyl-ACP hydro-lyase | 7-methyl-3-hydroxy-octanoyl-ACP -> 7-methyl-trans-oct-2-enoyl-ACP + H2O | cytosol | 4.2.1.59 | - | -
EAR7M8: 7mtoct2eACP[c][e]:nad[c]P+ oxidoreductase (A-specific) | 7-methyl-trans-oct-2-enoyl-ACP + H+ + NADPH -> 7-methyl-octanoyl-ACP + NADP+ | cytosol | 1.3.1.10 | - | -
3OAS7M8: 7-methyl-octanoyl-ACPmalonyl-[acyl-carrier-protein] C-acyltransferase (decarboxylating) | 7-methyl-octanoyl-ACP + H+ + Malonyl-[acyl-carrier protein] -> 9-methyl-3-oxo-decanoyl-ACP + acyl carrier protein + CO2 | cytosol | 2.3.1.41 | - | -
3OAR9M10: 9-methyl-3-oxo-decanoyl-ACPNADP+ oxidoreductase | 9-methyl-3-oxo-decanoyl-ACP + H+ + NADPH <-> 9-methyl-3-hydroxy-decanoyl-ACP + NADP+ | cytosol | 1.1.1.100 | ALLST_RS0100205 or ALLST_RS0104315 | -
3HAD9M10: 9-methyl-3-hydroxy-decanoyl-ACP hydro-lyase | 9-methyl-3-hydroxy-decanoyl-ACP -> 9-methyl-trans-dec-2-enoyl-ACP + H2O | cytosol | 4.2.1.59 | - | -
EAR9M10x: 9-methyl-trans-dec-2-enoyl-ACPNAD+ oxidoreductase (A-specific) | 9-methyl-trans-dec-2-enoyl-ACP + H+ + NADH -> 9-methyl-decanoyl-ACP + NAD+ | cytosol | 1.3.1.9 | - | -
3OAS9M10: 9-methyl-decanoyl-ACPmalonyl-[acyl-carrier-protein] C-acyltransferase (decarboxylating) | 9-methyl-decanoyl-ACP + H+ + Malonyl-[acyl-carrier protein] -> 11-methyl-3-oxo-dodecanoyl-ACP + acyl carrier protein + CO2 | cytosol | 2.3.1.41 | - | -
3OAR11M12: 11-methyl-3-oxo-dodecanoyl-ACPNADP+ oxidoreductase | 11-methyl-3-oxo-dodecanoyl-ACP + H+ + NADPH <-> 11-methyl-3-hydroxy-dodecanoyl-ACP + NADP+ | cytosol | 1.1.1.100 | ALLST_RS0104315 or ALLST_RS0100205 | -
3HAD11M12: 11-methyl-3-hydroxy-dodecanoyl-ACP hydro-lyase | 11-methyl-3-hydroxy-dodecanoyl-ACP -> 11-methyl-trans-dodec-2-enoyl-ACP + H2O | cytosol | 4.2.1.59 | - | -
EAR11M12x: 11-methyl-trans-dodec-2-enoyl-ACPNAD+ oxidoreductase (A-specific) | 11-methyl-trans-dodec-2-enoyl-ACP + H+ + NADH -> 11-methyl-dodecanoyl-ACP + NAD+ | cytosol | 1.3.1.9 | - | -
3OAS4M3O6: 4-methyl-3-oxo-hexanoyl-ACPmalonyl-[acyl-carrier-protein] C-acyltransferase (decarboxylating) | 2-methylbutanoyl-ACP,2-methylbutyryl-ACP + H+ + Malonyl-[acyl-carrier protein] -> 4-methyl-3-oxo-hexanoyl-ACP + acyl carrier protein + CO2 | cytosol | 2.3.1.41 | - | -
3OAR4M6: 4-methyl-3-oxo-hexanoyl-ACPNADP+ oxidoreductase | 4-methyl-3-oxo-hexanoyl-ACP + H+ + NADPH <-> 4-methyl-3-hydroxy-hexanoyl-ACP + NADP+ | cytosol | 1.1.1.100 | ALLST_RS0100205 or ALLST_RS0104315 | -
3HAD4M6: 4-methyl-3-hydroxy-hexanoyl-ACP hydro-lyase | 4-methyl-3-hydroxy-hexanoyl-ACP -> 4-methyl-trans-hex-2-enoyl-ACP + H2O | cytosol | 4.2.1.59 | - | -
EAR4M6x: 4-methyl-trans-hex-2-enoyl-ACPNAD+ oxidoreductase (A-specific) | 4-methyl-trans-hex-2-enoyl-ACP + H+ + NADH -> 4-methyl-hexanoyl-ACP + NAD+ | cytosol | 1.3.1.9 | - | -
3OAS4M6: 4-methyl-hexanoyl-ACPmalonyl-[acyl-carrier-protein] C-acyltransferase (decarboxylating) | 4-methyl-hexanoyl-ACP + H+ + Malonyl-[acyl-carrier protein] -> 6-methyl-3-oxo-octanoyl-ACP + acyl carrier protein + CO2 | cytosol | 2.3.1.41 | - | -
3OAR6M8: 6-methyl-3-oxo-octanoyl-ACPNADP+ oxidoreductase | 6-methyl-3-oxo-octanoyl-ACP + H+ + NADPH <-> 6-methyl-3-hydroxy-octanoyl-ACP + NADP+ | cytosol | 1.1.1.100 | ALLST_RS0104315 or ALLST_RS0100205 | -
3HAD6M8: 6-methyl-3-hydroxy-octanoyl-ACP hydro-lyase | 6-methyl-3-hydroxy-octanoyl-ACP -> 6-methyl-trans-oct-2-enoyl-ACP + H2O | cytosol | 4.2.1.59 | - | -
EAR6M8x: 6-methyl-trans-oct-2-enoyl-ACPNAD+ oxidoreductase (A-specific) | 6-methyl-trans-oct-2-enoyl-ACP + H+ + NADH -> 6-methyl-octanoyl-ACP + NAD+ | cytosol | 1.3.1.9 | - | -
3OAS6M8: 6-methyl-octanoyl-ACPmalonyl-[acyl-carrier-protein] C-acyltransferase (decarboxylating) | 6-methyl-octanoyl-ACP + H+ + Malonyl-[acyl-carrier protein] -> 8-methyl-3-oxo-decanoyl-ACP + acyl carrier protein + CO2 | cytosol | 2.3.1.41 | - | -
3OAR8M10: 8-methyl-3-oxo-decanoyl-ACPNADP+ oxidoreductase | 8-methyl-3-oxo-decanoyl-ACP + H+ + NADPH <-> 8-methyl-3-hydroxy-decanoyl-ACP + NADP+ | cytosol | 1.1.1.100 | ALLST_RS0104315 or ALLST_RS0100205 | -
3HAD8M10: 8-methyl-3-hydroxy-decanoyl-ACP hydro-lyase | 8-methyl-3-hydroxy-decanoyl-ACP -> 8-methyl-trans-dec-2-enoyl-ACP + H2O | cytosol | 4.2.1.59 | - | -
EAR8M10x: 8-methyl-trans-dec-2-enoyl-ACPNAD+ oxidoreductase (A-specific) | 8-methyl-trans-dec-2-enoyl-ACP + H+ + NADH -> 8-methyl-decanoyl-ACP + NAD+ | cytosol | 1.3.1.9 | - | -
3OAS8M10: 8-methyl-decanoyl-ACPmalonyl-[acyl-carrier-protein] C-acyltransferase (decarboxylating) | 8-methyl-decanoyl-ACP + H+ + Malonyl-[acyl-carrier protein] -> 10-methyl-3-oxo-dodecanoyl-ACP + acyl carrier protein + CO2 | cytosol | 2.3.1.41 | - | -
3OAR10M12: 10-methyl-3-oxo-dodecanoyl-ACPNADP+ oxidoreductase | 10-methyl-3-oxo-dodecanoyl-ACP + H+ + NADPH <-> 10-methyl-3-hydroxy-dodecanoyl-ACP + NADP+ | cytosol | 1.1.1.100 | ALLST_RS0104315 or ALLST_RS0100205 | -

Genes: ALLST_RS0104315, ALLST_RS0100205, ALLST_RS0104060, ALLST_RS0104055